A KEGG organism pathway
Organism: Klebsiella michiganensis E718 (Prokaryotes > Bacteria > Enterobacteria > Klebsiella)
Genes are placed on KEGG's reference pathway by orthology. The organism may not use every step.

Genes
* A225_2603: L-Cystine ABC transporter [K02424]
* A225_3725: Cystine ABC transporter [K02424]
* A225_5077: RNA polymerase sigma factor RpoD [K03086]
* A225_5220: RNA polymerase sigma-54 factor RpoN [K03092]

This pathway is Flagellar assembly - Klebsiella michiganensis E718.
KEGG pathway koe02040
Class: Cellular Processes > Cell motility
